1577792.3 (emmamglass/ProbioticsAndWomensHealth), a genome-scale metabolic model of Terrisporobacter othiniensis: subsystems with one or two reactions
The model file names no subsystems; reactions are grouped by the subsystem or pathway that their identifiers have in BiGG, VMH, KEGG or MetaCyc, so a group may be only a fragment of its pathway.
The model names genes by KEGG entries, such as mgin:FRZ54_09410. These are probably homologs, not this organism's own genes.

1. Cephalosporin-C acetylhdrolase, EC 3.1.1.41
   Cephalosporin C + H2O <-> Deacetylcephalosporin C + Acetate + H+  (cytosol)
   Genes: mgin:FRZ54_09410
Subsystem: Penicillin and cephalosporin biosynthesis

1. Hexokinase, EC 2.7.1.1, 2.7.1.2
   D-Glucose + ATP <-> D-glucose-6-phosphate + ADP + H+  (cytosol)
   Genes: jas:FJQ89_01375 or byi:BYI23_A007240 or pnr:AT302_01195 or cbn:CbC4_0653 or csr:Cspa_c43050
2. Dtdp-Glucose 4,6-Dehydratase, EC 4.2.1.46
   dTDPglucose -> dTDP-4-oxo-6-deoxy-D-glucose + H2O  (cytosol)
   Genes: cdc:CD196_0239 or fus:HMPREF0409_01004
Subsystem: Streptomycin biosynthesis

1. FMN reductase, EC 1.5.1.-, 1.5.1.29, 1.5.1.38
   NADPH + FMN + H+ <-> NADP + FMNH2  (cytosol)
   Genes: apak:AP3564_02730 or dho:Dia5BBH33_16730 or pyw:PYWP30_01528 or ssm:Spirs_3135 or bkw:BkAM31D_04205
2. FMNH2:NAD+ oxidoreductase, EC 1.5.1.-, 1.5.1.29, 1.5.1.39
   NAD + FMNH2 <-> NADH + FMN + H+  (cytosol)
   Genes: dho:Dia5BBH33_16730
Subsystem: Butirosin and neomycin biosynthesis

1. Glutathione: 15-HPETE oxidoreductase, EC 1.11.1.9
   15(S)-HPETE + 2 GSH -> Oxidized glutathione + 15(S)-HETE + H2O  (cytosol)
   Genes: cbt:CLH_3329 or pcm:AY601_1324
2. Glutathione: 5-HPETE oxidoreductase, EC 1.11.1.9
   5(S)-HPETE + 2 GSH -> 5-HETE + H2O + Oxidized glutathione  (cytosol)
   Genes: cbt:CLH_3329 or pcm:AY601_1324
Subsystem: Arachidonic acid metabolism

1. 4-isopropenyl-7-methyloxepan-2-one lactonohydrolase, EC 3.1.1.83
   (4S,7R)-4-Isopropenyl-7-methyl-2-oxo-oxepanone + H2O -> (3S)-6-Hydroxy-3-isopropenyl-heptanoate + H+  (cytosol)
   Genes: ere:EUBREC_2418 or lmoi:VV02_08280 or slr:L21SP2_2998
2. Aldehyde:NAD+ oxidoreductase, EC 1.2.1.3
   Perillaldehyde + H2O + NAD <-> Perillic acid + NADH + 2 H+  (cytosol)
   Genes: psor:RSJ16_04475
Subsystem: Limonene and pinene degradation

1. epsilon-Caprolactone lactonohydrolase, EC 3.1.1.-, 3.1.1.17
   2-Oxepanone + H2O -> 6-Hydroxyhexanoate + H+  (cytosol)
   Genes: ere:EUBREC_2418 or lmoi:VV02_08280 or slr:L21SP2_2998
Subsystem: Caprolactam degradation

1. Pyruvate Dehydrogenase, EC 1.2.1.-, 1.2.1.M10, 1.2.4.1
   NAD + CoA + Pyruvate <-> NADH + CO2 + Acetyl-CoA  (cytosol)
   Genes: roc:HF520_11285 or chj:NCTC10426_01391 or dca:Desca_0775 or mten:GWK48_03870 or hdi:HDIA_3955 or taci:TDSAC_1121
Subsystem: pyruvate fermentation to acetate and lactate I

1. 2-Oxoglutarate dehydrogenase complex, EC 1.2.1.M9, 1.2.4.2, 1.8.1.4
   NAD + CoA + 2-Oxoglutarate <-> NADH + CO2 + Succinyl-CoA  (cytosol)
   Genes: roc:HF520_11285 or chj:NCTC10426_01391 or mten:GWK48_03870 or taci:TDSAC_1121
Subsystem: superpathway of cytosolic glycolysis (plants), pyruvate dehydrogenase and TCA cycle

1. R06113, EC 3.2.1.122, 3.2.1.93
   H2O + Trehalose 6-phosphate <-> beta-D-Glucose + beta-D-Glucose 6-phosphate  (cytosol)
   Genes: cdc:CD196_2354
Subsystem: trehalose degradation I (low osmolarity)

1. S-Adenosyl-L-Methionine:Caffeoyl-Coa 3-O-Methyltransferase, EC 2.1.1.104
   5-Hydroxyferuloyl-CoA + S-Adenosyl-L-methionine <-> Sinapoyl-CoA + S-Adenosyl-homocysteine + H+  (cytosol)
   Genes: bce:BC4378
2. Beta-D-Glucosyl-2-Coumarinate Glucohydrolase, EC 3.2.1.21
   beta-D-Glucosyl-2-coumarinate + H2O <-> 2-Coumarinate + beta-D-Glucose  (cytosol)
   Genes: noa:BKM31_32915 or now:GBF35_11770 or taz:TREAZ_2383
Subsystem: Phenylpropanoid biosynthesis

1. Palmitoyl-Coa Deacylase, EC 3.1.2.2, 3.1.2.22
   Palmitoyl-CoA + H2O -> Palmitate + CoA + H+  (cytosol)
   Genes: vbs:EGM51_12240 or psyt:DSAG12_00050 or anb:ANA_C11553 or acy:Anacy_0853 or dou:BMF77_01344
2. Acetyl-Coa C-Acyltransferase, Putative / 3-Ketoacyl-Coa Thiolase, Putative, EC 2.3.1.16, 2.3.1.9
   Acetyl-CoA + Butyryl-CoA <-> 3-Oxohexanoyl-CoA + CoA  (cytosol)
   Genes: ipo:Ilyop_2113
Subsystem: Fatty acid elongation

1. ATP:molybdopterin adenylyltransferase, EC 2.7.7.75
   Molybdopterin + ATP <-> 5'-O-{[({[(5aR,8R,9aR)-2-amino-4-oxo-6-sulfanyl-7-sulfido-3,5,5a,8,9a,10-hexahydro-4H-pyrano[3,2-g]pteridin-8-yl]methoxy}phosphinato)oxy]phosphinato}adenosine + PPi  (cytosol)
   Genes: acel:acsn021_20630 or cbol:CGC65_20305 or carg:RSJ17_17235
2. Adenylyl-Molybdopterin:Molybdate Molybdate Transferase (Amp-Forming), EC 2.10.1.1
   Molybdate + H+ + 5'-O-{[({[(5aR,8R,9aR)-2-amino-4-oxo-6-sulfanyl-7-sulfido-3,5,5a,8,9a,10-hexahydro-4H-pyrano[3,2-g]pteridin-8-yl]methoxy}phosphinato)oxy]phosphinato}adenosine <-> Mo-molybdopterin + H2O + AMP  (cytosol)
   Genes: dde:Dde_3228 or vfi:VF_1406 or tbo:Thebr_0882 or dsa:Desal_3184 or lxl:KDY119_02433 or swo:Swol_0801 or iva:Isova_2221 or cbei:LF65_03648 or aai:AARI_04680
Subsystem: molybdenum cofactor biosynthesis

1. Atp:3'-Dephospho-Coa 5-Triphosphoribosyltransferase, EC 2.4.2.52, 2.7.8.25
   Dephospho-CoA + ATP <-> 2'-(5''-triphosphoribosyl)-3'-dephospho-CoA + Adenine  (cytosol)
   Genes: auh:AWM75_07060 or roc:HF520_00375
Subsystem: citrate lyase activation

1. ATP:lipoate adenylyltransferase, EC 2.7.7.63
   ATP + (R)-Lipoic acid -> PPi + Lipoyl-AMP  (cytosol)
   Genes: roc:HF520_07480 or gfe:Gferi_17655
2. rxn07585, EC 2.7.7.63
   Lipoyl-AMP + Apoprotein <-> Protein N6-(lipoyl)lysine + AMP + 2 H+  (cytosol)
   Genes: roc:HF520_07480 or gfe:Gferi_17655
Subsystem: Lipoic acid metabolism

1. Dtdp-L-Mycarose:Demethyllactenocin 4'-O-Alpha-Mycarosyltransferase, EC 2.4.1.-
   dTDP-L-mycarose + Demethyllactenocin <-> dTDP + Demethylmacrocin  (cytosol)
   Genes: ag:AAD41824
Subsystem: Biosynthesis of 12-, 14- and 16-membered macrolides

1. S-Methyl-5'-Thioadenosine Amidohydrolase, EC 3.5.4.31
   5-Methylthioadenosine + H2O + H+ <-> 5'-Deoxy-5'-methylthioinosine + NH3  (cytosol)
   Genes: niy:FQ775_18850 or stsi:A4E84_36470 or roc:HF520_01710
Subsystem: S-methyl-5'-thioadenosine degradation III

1. rxn07573, EC 1.1.1.-
   3-Oxostearoyl-CoA + NADPH + H+ <-> 3-Hydroxystearoyl-CoA + NADP  (cytosol)
   Genes: tsg:HLK68_02760 or cbe:Cbei_2398 or roc:HF520_05875 or dwd:DSCW_59060 or roc:HF520_05630
Subsystem: Biosynthesis of unsaturated fatty acids

1. Acyl-Coa Oxidase, EC 1.3.3.6
   Hexanoyl-CoA + O2 -> (2E)-Hexenoyl-CoA + H2O2  (cytosol)
   Genes: fnu:FN1424 or acac:EYQ97_00785 or ctc:CTC_01387
Subsystem: fatty acid beta-oxidation II (peroxisome)

1. ALAR, EC 5.1.1.1
   L-Alanine <-> D-Alanine  (cytosol)
   Genes: rrs:RoseRS_2559 or roc:HF520_14340 or txy:Thexy_0418
2. ALAALAr, EC 6.3.2.4
   2 D-Alanine + ATP -> ADP + Phosphate + H+ + Ala-Ala  (cytosol)
   Genes: cdf:CD630_14080 or emt:CPZ25_010890
Subsystem: D-Alanine metabolism

1. 3-Ketolactose Hydrolase, EC 3.2.1.23
   3-Ketolactose + H2O <-> 3-Keto-beta-D-galactose + beta-D-Glucose  (cytosol)
   Genes: cpf:CPF_1221 or pchi:PC41400_16800 or tep:TepRe1_0750 or vhl:BME96_15610
Subsystem: lactose degradation II

1. Carbonic acid hydro-lyase, EC 4.2.1.1
   H+ + H2CO3 <-> H2O + CO2  (cytosol)
   Genes: alg:AQULUS_11450 or azd:CDA09_02260
Subsystem: cyanate degradation

1. rxn04482
   (S)-4-Hydroxymandelate + FMN <-> 4-Hydroxybenzoylformate + FMNH2  (cytosol)
   Genes: roc:HF520_09305
Subsystem: Biosynthesis of vancomycin group antibiotics

1. Glu-Trna(Gln):L-Glutamine Amido-Ligase(Adp-Forming), EC 6.3.5.7
   Glu-tRNA(Gln) + H2O + ATP + L-Glutamine <-> Gln-tRNA(Gln) + ADP + Phosphate + L-Glutamate + H+  (cytosol)
   Genes: clt:CM240_0267 or clt:CM240_0265 or cbut:ATN24_11645 or soh:D1869_07320
2. Asp-tRNA(Asn):L-glutamine amido-ligase (ADP-forming), EC 6.3.5.6
   Asn-tRNA(Asn) + ADP + Phosphate + L-Glutamate + 2 H+ <-> Asp-tRNA(Asn) + H2O + ATP + L-Glutamine  (cytosol)
   Genes: clt:CM240_0267 or clt:CM240_0265 or cbut:ATN24_11645
Subsystem: Aminoacyl-tRNA biosynthesis

1. Propanal:Nad+ Oxidoreductase (Coa-Acylating), EC 1.2.1.-, 1.2.1.87
   Propanal + NAD + CoA <-> NADH + H+ + Propionyl-CoA  (cytosol)
   Genes: cso:CLS_23750 or cbol:CGC65_23910
2. 2-Hydroxy-5-Methyl-Cis,Cis-Muconate 2-Oxo-5-Methyl-Cis-Muconate Isomerase, EC 5.3.2.-
   2-Hydroxy-5-methyl-cis,cis-muconate <-> 2-Oxo-5-methyl-cis-muconate  (cytosol)
   Genes: cso:CLS_17740
Subsystem: Xylene degradation

1. R09233, EC 1.14.12.-, 1.14.12.24
   2,4-DNT + NADH + O2 + H+ <-> 4-Methyl-5-nitrocatechol + NAD + Nitrite  (cytosol)
   Genes: psc:A458_06735
Subsystem: Nitrotoluene degradation

1. 1-deoxy-1-imino-D-erythrose 4-phosphate synthase, EC 2.2.1.1
   Aminofructose 6-phosphate + ribose-5-phosphate <-> Iminoerythrose 4-phosphate + Sedoheptulose7-phosphate  (cytosol)
   Genes: cdf:CD630_34600 or roc:HF520_14360 or apv:Apar_0129
Subsystem: Biosynthesis of ansamycins

1. Transketolase, Putative, EC 2.2.1.1
   D-fructose-6-phosphate + Glyceraldehyde3-phosphate <-> D-Xylulose5-phosphate + D-Erythrose4-phosphate  (cytosol)
   Genes: cdf:CD630_34600 or roc:HF520_14360 or apv:Apar_0129
2. Sedoheptulose 1,7-Bisphosphate D-Glyceraldehyde-3-Phosphate-Lyase, EC 4.1.2.-, 4.1.2.13
   Glycerone-phosphate + D-Erythrose4-phosphate <-> Sedoheptulose 1,7-bisphosphate  (cytosol)
   Genes: bprl:CL2_22940 or psor:RSJ16_16015
Subsystem: Carbon fixation in photosynthetic organisms

1. N-Acetyl-D-galactosaminyl-(N-acetylneuraminyl)-D-galactosyl-D- glucosylceramide N-acetylhexosaminohydrolase, EC 3.2.1.52
   GM2 + H2O <-> GM3 + N-Acetyl-beta-D-galactosamine  (cytosol)
   Genes: mrub:DEO27_011505
Subsystem: Glycosphingolipid biosynthesis - ganglio series

1. acetyl-CoA:demethylphosphinothricin N-acetyltransferase, EC 2.3.1.-, 2.3.1.183
   Demethylphosphinothricin + Acetyl-CoA <-> N-Adpt + CoA + H+  (cytosol)
   Genes: ag:CAA35093 or gho:AL542_16205
Subsystem: Phosphonate and phosphinate metabolism

1. Endotoxin Synthesis (myristoyl transferase), EC 2.3.1.-
   kdo2-lipid a + ACP <-> Lauroyl-KDO2-lipid IV(A) + Myristoyl-ACP  (cytosol)
   Genes: btrh:F543_17070
2. 3-Deoxy-Manno-Octulosonate-8-Phosphatase, EC 3.1.3.45
   3-Deoxy-D-manno-octulosonate8-phosphate + H2O -> KDO + Phosphate  (cytosol)
   Genes: era:ERE_05920
Subsystem: Lipopolysaccharide biosynthesis

1. scyllo-inositol:NADP+ oxidoreductase, EC 1.1.1.-, 1.1.1.371
   scyllo-Inositol + NADP <-> 2-Inosose + NADPH + H+  (cytosol)
   Genes: sphz:E3D81_06335 or cbk:CLL_A0700 or sdj:NCTC13534_02018
Subsystem: Inositol phosphate metabolism

1. O3-Acetyl-L-serine acetate-lyase (adding hydrogen sulfide), EC 2.5.1.47
   O-Acetyl-L-serine + Selenide <-> Selenocysteine + Acetate  (cytosol)
   Genes: cdf:CD630_15940 or pfla:Pflav_073950
Subsystem: superpathway of seleno-compound metabolism

1. Acrylamidase, EC 3.5.1.4
   Acrylamide + H2O -> Acrylate + NH3  (cytosol)
   Genes: lagg:B0E33_10030 or vei:Veis_0353
2. NIT2 (NITRILASE 2), EC 3.5.5.1
   NH3 + PACT -> Benzyl cyanide + 2 H2O + H+  (cytosol)
   Genes: gms:SOIL9_79060
Subsystem: Styrene degradation

1. R05677
   N-Acetylpuromycin + H2O <-> Puromycin + Acetate  (cytosol)
   Genes: ag:CAA63158
Subsystem: Puromycin biosynthesis

1. beta-D-glucuronoside glucuronosohydrolase, EC 3.2.1.31
   Luteolin 7-O-[beta-D-glucuronosyl-(1->2)-beta-D-glucuronide]-4'-O-beta-D- glucuronide + H2O <-> Luteolin 7-O-beta-D-diglucuronide + beta-D-Glucuronic acid  (cytosol)
   Genes: cpe:CPE0147
Subsystem: Flavone and flavonol biosynthesis

1. Phosphoenolpyruvate:glycerone phosphotransferase, EC 2.7.1.121
   Phosphoenolpyruvate + Glycerone -> Pyruvate + Glycerone-phosphate  (cytosol)
   Genes: mant:BHD05_11420 or tpro:Ga0080559_TMP3676
Subsystem: glycerol degradation V

1. Estrone 3-sulfate sulfohydrolase, EC 3.1.6.1, 3.1.6.2
   Estrone 3-sulfate + H2O -> Estrone + Sulfate + H+  (cytosol)
   Genes: vir:X953_15095
Subsystem: Steroid hormone biosynthesis

1. Cholesterol:Nad+ 3-Oxidoreductase, EC 1.1.1.145, 5.3.3.1
   Cholesterol + NAD <-> Cholestenone + NADH + H+  (cytosol)
   Genes: mva:Mvan_4635
Subsystem: Steroid degradation

1. Chloroacetic acid halidohydrolase, EC 3.8.1.2, 3.8.1.3
   Chloroacetic acid + H2O <-> Cl- + H+ + Glycolate  (cytosol)
   Genes: cpr:CPR_0743
Subsystem: Chlorocyclohexane and chlorobenzene degradation

1. Udp-N-Acetyl-D-Glucosamine:Undecaprenyl-Phosphate N-Acetyl-D-Glucosamine Phosphotransferase, EC 2.7.8.33
   UDP-N-acetylglucosamine + Undecaprenylphosphate <-> Undecaprenyl diphospho N-acetyl-glucosamine + UMP  (cytosol)
   Genes: roc:HF520_09500
Subsystem: enterobacterial common antigen biosynthesis

1. 5-Methyltetrahydrofolate:Corrinoid Co-Methyltransferase, EC 2.1.1.-, 2.1.1.258, 2.3.1.169
   Corrinoid + H+ + 5-Methyltetrahydrofolate <-> Methylcorrinoid + Tetrahydrofolate  (cytosol)
   Genes: roc:HF520_11265
Subsystem: Carbon fixation pathways in prokaryotes

1. GDPmannose:dolichyl-phosphate O-beta-D-mannosyltransferase, EC 2.4.1.83
   Dolichyl phosphate + H+ + GDP-mannose <-> Dolichyl phosphate D-mannose + GDP  (cytosol)
   Genes: hals:D7D81_14135
Subsystem: N-Glycan biosynthesis

1. D-Ribose Pyranase, EC 5.-.-.-, 5.4.99.-, 5.4.99.62
   Ribose <-> beta-D-Ribofuranose  (cytosol)
   Genes: roc:HF520_02005
Subsystem: ribose phosphorylation

1. 7,9,7',9'-tetracis-lycopene cis-trans-isomerase, EC 5.2.1.-, 5.2.1.13
   7,9,7',9'-Tetra-cis-lycopene <-> Lycopene  (cytosol)
   Genes: sgp:SpiGrapes_3087
Subsystem: Carotenoid biosynthesis

1. 4-amino-5-aminomethyl-2-methylpyrimidine aminohydrolase, EC 3.5.99.2
   NH3 + Toxopyrimidine -> (4-amino-2-methylpyrimidin-5-yl)methanaminium + H2O + H+  (cytosol)
   Genes: roc:HF520_05240
Subsystem: base-degraded thiamine salvage

1. Geranyl-Diphosphate Diphosphate-Lyase [Cyclizing, (-)-Endo-Fenchol-Forming], EC 4.2.3.10
   H2O + Geranyldiphosphate <-> Fenchyl alcohol + PPi + H+  (cytosol)
Subsystem: Monoterpenoid biosynthesis

1. Udp-N-Acetyl-D-Mannosamine:N-Acetyl-Beta-D-Glucosaminyldiphosphoundecaprenol Beta-1,4-N-Acetylmannosaminyltransferase, EC 2.4.1.187
   Undecaprenyl diphospho N-acetyl-glucosamine + UDP-N-acetyl-D-mannosamine <-> N-Acetyl-beta-D-mannosaminyl-1,4-N-acetyl-D- glucosaminyldiphosphoundecaprenol + UDP  (cytosol)
Subsystem: poly(ribitol phosphate) wall teichoic acid biosynthesis I (B. subtilis)

1. Acetyl-Coa:Acetoacetyl-Coa C-Acetyltransferase (Thioester-Hydrolysing, Carboxymethyl-Forming), EC 2.3.3.10, 4.1.3.5
   H2O + Acetyl-CoA + Acetoacetyl-CoA -> HMG-CoA + CoA + H+  (cytosol)
Subsystem: Synthesis and degradation of ketone bodies

1. Farnesyl Diphosphate:Isopentenyl Diphosphate Farnesyl Cistransferase, EC 2.5.1.-
   Isopentenyldiphosphate + Farnesyldiphosphate -> trans,trans,cis-Geranylgeranyl diphosphate + PPi + H+  (cytosol)
Subsystem: rubber biosynthesis

1. phosphomevalonate decarboxylase
   H+ + 5-phosphomevalonate -> Isopentenyl phosphate + H2O + CO2  (cytosol)
Subsystem: mevalonate pathway II (archaea)

1. benzene-1,4-diol synthase, EC 3.5.4.-
   H2O + H+ + p-Aminophenol <-> NH3 + Quinol  (cytosol)
Subsystem: 4-aminophenol degradation

1. aryl-ester hydrolase, EC 3.1.1.-, 3.1.1.2
   H2O + 4-Hydroxyphenylacetate <-> Acetate + Quinol  (cytosol)
Subsystem: Bisphenol degradation

1. Trans-Rxn0-239.Cp
   Nitrite [extracellular] + Nitrate [extracellular] <-> Nitrite [cytosol] + Nitrate [cytosol]
Subsystem: nitrate reduction I (denitrification)

1. rxn41427_c, EC 2.8.1.m
   3 H+ + H2S + L-Aspartate4-semialdehyde + 2 Reduced-ferredoxins <-> H2O + Homocysteine + 2 Oxidized-ferredoxins  (cytosol)
Subsystem: L-methionine biosynthesis IV (archaea)

1. R09996
   2 NO <-> O2 + N2  (cytosol)
Subsystem: nitrite-dependent anaerobic methane oxidation

1. RXN-9458.ce
   2 Fe2+ [extracellular] <-> 2 Fe2+ [cytosol]
Subsystem: iron reduction and absorption

1. L-Aspartate-4-Semialdehyde Hydro-Lyase (Adding Pyruvate And Cyclizing), EC 4.2.1.52
   Pyruvate + L-Aspartate4-semialdehyde -> Dihydrodipicolinate + 2 H2O + H+  (cytosol)
Subsystem: L-lysine biosynthesis I

1. rxn45744_c
   (2S)-2,3-bis{[(3R,7R,11R)-3,7,11,15-tetramethylhexadecyl]oxy}propyl phosphate + 16 Oxidized-ferredoxins <-> 2,3-Bis-O-(geranylgeranyl)glycerol 1-phosphate + 16 H+ + 16 Reduced-ferredoxins  (cytosol)
2. rxn46348_c, EC 1.3.1.101
   8 NAD(P)+ + (2S)-2,3-bis{[(3R,7R,11R)-3,7,11,15-tetramethylhexadecyl]oxy}propyl phosphate <-> 8 H+ + 2,3-Bis-O-(geranylgeranyl)glycerol 1-phosphate + 8 NADH-P-OR-NOP  (cytosol)
Subsystem: archaetidylserine and archaetidylethanolamine biosynthesis

1. L-aspartate transport via diffusion (extracellular to periplasm)
   L-Aspartate [extracellular] <-> L-Aspartate [cytosol]
Subsystem: C4 photosynthetic carbon assimilation cycle, NAD-ME type